Protein pupylation in Streptomyces morookaense

Class: Protein modification. Proteins placed by automatic annotation (unreviewed entries).

Other members. Genes: pafA (HG542_11685, A0A7Y7B499)
